Organism: Malus domestica
Source: MapMan bin assignment (PLAZA 5.0)

Nicotianamine synthase (4):
MD04G1215600, MD12G1205900, MD13G1268200, MD13G1268300

MapMan bin: Nutrient uptake > metal homeostasis > iron > chelation-based strategy uptake > phytosiderophore biosynthesis
Identifier: 25.4.2.2.1
Parent bin: Nutrient uptake > metal homeostasis > iron > chelation-based strategy uptake
Child terms with annotated genes: Nutrient uptake > metal homeostasis > iron > chelation-based strategy uptake > phytosiderophore biosynthesis > nicotianamine synthase (4)
